L-serine biosynthesis in Labilibaculum filiforme

Class: Amino-acid biosynthesis. Proteins placed by automatic annotation (unreviewed entries).

Sub-pathway: L-serine from 3-phospho-D-glycerate
Step 2 of 3: phosphoserine transaminase (EC 2.6.1.52). Genes: serC (BZG02_17475, A0A2N3HSA7)
  O-phospho-L-serine + 2-oxoglutarate = 3-phosphooxypyruvate + L-glutamate [RHEA:14329]
  4-(phosphooxy)-L-threonine + 2-oxoglutarate = (R)-3-hydroxy-2-oxo-4-phosphooxybutanoate + L-glutamate [RHEA:16573]
